Proline degradation in Morganella morganii sub morganii KT

Genome GCF_000286435.2 (Gammaproteobacteria); 2 of 2 orthologous groups present.

- AdhE, Succinate-semialdehyde dehydrogenase (COG1012; EC 1.2.1.16): MU9_RS00380 (WP_004241158.1, 494 aa), MU9_RS05420 (WP_004236100.1, 478 aa), MU9_RS06180 (WP_004235925.1, 490 aa), MU9_RS11880 (WP_004238193.1, 886 aa)
  (1) succinate semialdehyde + NADP(+) + H2O = succinate + NADPH + 2 H(+). (2) succinate semialdehyde + NAD(+) + H2O = succinate + NADH + 2 H(+)
- PutA, Proline dehydrogenase (COG0506; EC 1.5.5.2): MU9_RS09395 (WP_015422630.1, 1324 aa)
  L-proline + a quinone = (S)-1-pyrroline-5-carboxylate + a quinol + H(+)
